Transport, periplasmatic in Bacteroides fragilis str DS 208 (part 1 of 2)
Subsystem of AGORA2 Bacteroides fragilis str DS 208, a genome-scale metabolic model of Bacteroides fragilis str DS 208, version 2.01. It holds 252 reactions.

1. meso-2,6-Diaminoheptanedioate diffusion extracellular to periplasm (26DAP_Mtex)
   meso-2,6-Diaminoheptanedioate [extracellular space] <=> meso-2,6-Diaminoheptanedioate [periplasm]

2. meso-2,6-Diaminoheptanedioate transport via proton symport, reversible, periplasmatic (26DAPt2rpp)
   meso-2,6-Diaminoheptanedioate [periplasm] + H+ [periplasm] <=> meso-2,6-Diaminoheptanedioate [cytosol] + H+ [cytosol]

3. 2-Oxobutanoate diffusion extracellular to periplasm (2OBUTtex)
   2-Oxobutanoate [extracellular space] <=> 2-Oxobutanoate [periplasm]

4. 2-Oxobutanoate transport via proton symport, reversible, periplasmatic (2OBUTt2rpp)
   2-Oxobutanoate [periplasm] + H+ [periplasm] <=> 2-Oxobutanoate [cytosol] + H+ [cytosol]

5. 4-Aminobutanoate diffusion extracellular to periplasm (4ABUTtex)
   4-Aminobutanoate [extracellular space] <=> 4-Aminobutanoate [periplasm]

6. Transport of 4-Aminobutyrate  via Proton Symport, Reversible, periplasmatic (ABUTt2rpp)
   4-Aminobutanoate [periplasm] + H+ [periplasm] <=> 4-Aminobutanoate [cytosol] + H+ [cytosol]

7. 7-Dehydrochenodeoxycholate diffusion extracellular to periplasm (7DHCDCHOLtex)
   7-Dehydrochenodeoxycholate [extracellular space] <=> 7-Dehydrochenodeoxycholate [periplasm]

8. 3alpha,12alpha-Dihydroxy-7-oxo-5beta-cholanate diffusion extracellular to periplasm (7OCHOLATEtex)
   3alpha,12alpha-Dihydroxy-7-oxo-5beta-cholanate [extracellular space] <=> 3alpha,12alpha-Dihydroxy-7-oxo-5beta-cholanate [periplasm]

9. Bile acid transport, 7-Dehydrocholate, periplasmatic (BIACt4pp)
   3alpha,12alpha-Dihydroxy-7-oxo-5beta-cholanate [periplasm] + H+ [periplasm] <=> 3alpha,12alpha-Dihydroxy-7-oxo-5beta-cholanate [cytosol] + H+ [cytosol]

10. N-acetylneuraminate diffusion extracellular to periplasm (ACNAMtex)
   N-acetylneuraminate [extracellular space] <=> N-acetylneuraminate [periplasm]

11. N-acetylneuraminic acid uptake via ABC transporter, periplasmatic (ACNAMabcpp)
   N-acetylneuraminate [periplasm] + ATP [cytosol] + H2O [cytosol] => N-acetylneuraminate [cytosol] + ADP [cytosol] + H+ [cytosol] + phosphate [cytosol]

12. acetate diffusion extracellular to periplasm (ACtex)
   Acetate [extracellular space] <=> Acetate [periplasm]

13. acetate transporter, periplasmatic (ACtrpp)
   Acetate [periplasm] <=> Acetate [cytosol]

14. Adenine diffusion extracellular to periplasm (ADEtex)
   Adenine [extracellular space] <=> Adenine [periplasm]

15. Adenosine diffusion extracellular to periplasm (ADNtex)
   Adenosine [extracellular space] <=> Adenosine [periplasm]

16. Adenosine Transport Cnt3, periplasmatic (ADNCNT3tcpp)
   Adenosine [periplasm] + H+ [periplasm] <=> Adenosine [cytosol] + H+ [cytosol]

17. Adenosylcobalamin diffusion extracellular to periplasm (ADOCBLtex)
   Adenosylcobalamin [extracellular space] <=> Adenosylcobalamin [periplasm]

18. Adenosylcobalamin transport via ABC system, periplasmatic (ADOCBLabcpp)
   Adenosylcobalamin [periplasm] + ATP [cytosol] + H2O [cytosol] => Adenosylcobalamin [cytosol] + ADP [cytosol] + H+ [cytosol] + phosphate [cytosol]

19. L-alanine diffusion extracellular to periplasm (ALA_Ltex)
   L-alanine [extracellular space] <=> L-alanine [periplasm]

20. L-Alanine Reversible Transport via Proton Symport, periplasmatic (ALAt2rpp)
   L-alanine [periplasm] + H+ [periplasm] <=> L-alanine [cytosol] + H+ [cytosol]

21. Amylopectin, 900 repeat units diffusion extracellular to periplasm (AMYLOPECT900tex)
   Amylopectin, 900 repeat units [extracellular space] <=> Amylopectin, 900 repeat units [periplasm]

22. amylose (n=300 repeat units, alpha-1,4-glc) diffusion extracellular to periplasm (AMYLOSE300tex)
   amylose (n=300 repeat units, alpha-1,4-glc) [extracellular space] <=> amylose (n=300 repeat units, alpha-1,4-glc) [periplasm]

23. Arabinoxylan, 30 xyl_D, 18 arab_L, 3 gal, 3 glc_D diffusion extracellular to periplasm (ARABINOXYLtex)
   Arabinoxylan [extracellular space] <=> Arabinoxylan [periplasm]

24. Arabinotriose diffusion extracellular to periplasm (ARABTTRtex)
   Arabinotriose [extracellular space] <=> Arabinotriose [periplasm]

25. L-arabinose diffusion extracellular to periplasm (ARAB_Ltex)
   L-arabinose [extracellular space] <=> L-arabinose [periplasm]

26. L-arabinose transport via ABC system, periplasmatic (ARBabcpp), EC 3.6.3.17
   L-arabinose [periplasm] + ATP [cytosol] + H2O [cytosol] => ADP [cytosol] + L-arabinose [cytosol] + H+ [cytosol] + phosphate [cytosol]

27. L-arabinose transport via proton symport, periplasmatic (ARBt2rpp)
   L-arabinose [periplasm] + H+ [periplasm] <=> L-arabinose [cytosol] + H+ [cytosol]

28. L-arginine diffusion extracellular to periplasm (ARG_Ltex)
   L-arginine [extracellular space] <=> L-arginine [periplasm]

29. L arginine transport in via proton symport, periplasmatic (ARGt2pp)
   L-arginine [periplasm] + H+ [periplasm] => L-arginine [cytosol] + H+ [cytosol]

30. Arsenobetaine diffusion extracellular to periplasm (ARSENBtex)
   Arsenobetaine [extracellular space] <=> Arsenobetaine [periplasm]

31. arsenobetaine transport in via ABC system, periplasmatic (ARSENBabcpp)
   Arsenobetaine [periplasm] + ATP [cytosol] + H2O [cytosol] => ADP [cytosol] + Arsenobetaine [cytosol] + H+ [cytosol] + phosphate [cytosol]

32. arsenite diffusion extracellular to periplasm (ASO3tex)
   arsenite [extracellular space] <=> arsenite [periplasm]

33. arsenite transport via diffusion, periplasmatic (ASO3tpp)
   arsenite [periplasm] <=> arsenite [cytosol]

34. arsenate diffusion extracellular to periplasm (ASO4tex)
   arsenate [extracellular space] <=> arsenate [periplasm]

35. Arsenate transport via permease, periplasmatic (ASO4tpp)
   arsenate [periplasm] <=> arsenate [cytosol]

36. Benzamide transport via proton symport, periplasm (BZAMt2rpp)
   Benzamide [periplasm] + H+ [periplasm] <=> Benzamide [cytosol] + H+ [cytosol]

37. beta-glucuronidase reaction product export Benzoate, periplasmatic (BZtepp)
   benzoate [cytosol] => benzoate [periplasm]

38. benzoate diffusion extracellular to periplasm (BZtex)
   benzoate [extracellular space] <=> benzoate [periplasm]

39. chenodeoxycholate diffusion extracellular to periplasm (C02528tex)
   chenodeoxycholate [extracellular space] <=> chenodeoxycholate [periplasm]

40. Bile acid transport, chenodeoxycholate, periplasmatic (BIACt2pp)
   chenodeoxycholate [periplasm] + H+ [periplasm] <=> chenodeoxycholate [cytosol] + H+ [cytosol]

41. calcium(2+) diffusion extracellular to periplasm (CA2tex), EC 3.6.3.8
   calcium(2+) [extracellular space] <=> calcium(2+) [periplasm]

42. Calcium transport via proton antiport, irreversible, periplasmatic (CAt4ipp)
   calcium(2+) [periplasm] + H+ [cytosol] => calcium(2+) [cytosol] + H+ [periplasm]

43. Cob(I)alamin diffusion extracellular to periplasm (CBL1tex)
   Cob(I)alamin [extracellular space] <=> Cob(I)alamin [periplasm]

44. Cob(1)alamin transport via ABC system, periplasmatic (CBL1abcpp), EC 3.6.3.33
   ATP [cytosol] + Cob(I)alamin [periplasm] + H2O [cytosol] => ADP [cytosol] + Cob(I)alamin [cytosol] + H+ [cytosol] + phosphate [cytosol]

45. Cob(II)alamin diffusion extracellular to periplasm (CBL2tex)
   Cob(II)alamin [extracellular space] <=> Cob(II)alamin [periplasm]

46. Cob(II)alamin transport via ABC system, periplasmatic (CBL2abcpp)
   ATP [cytosol] + Cob(II)alamin [periplasm] + H2O [cytosol] => ADP [cytosol] + Cob(II)alamin [cytosol] + H+ [cytosol] + phosphate [cytosol]

47. cadmium transport out via ABC system, periplasmatic (CD2abc1pp)
   ATP [cytosol] + Cadmium [cytosol] + H2O [cytosol] => ADP [cytosol] + Cadmium [periplasm] + H+ [cytosol] + phosphate [cytosol]

48. cadmium transport out via antiport, reversible, periplasmatic (CD2t6rpp)
   Cadmium [cytosol] + H+ [periplasm] + potassium [periplasm] <=> Cadmium [periplasm] + H+ [cytosol] + potassium [cytosol]

49. Cadmium diffusion extracellular to periplasm (CD2tex)
   Cadmium [extracellular space] <=> Cadmium [periplasm]

50. potassium transport via uniport reversible (facilitated diffusion), periplasmatic (Kt1rpp)
   potassium [periplasm] <=> potassium [cytosol]

51. potassium proton antiporter irreversible, periplasmatic (Kt3pp)
   H+ [periplasm] + potassium [cytosol] => H+ [cytosol] + potassium [periplasm]

52. potassium diffusion extracellular to periplasm (Ktex)
   potassium [extracellular space] <=> potassium [periplasm]

53. ZN2t4, periplasmatic (ZN2t4pp)
   H+ [periplasm] + potassium [periplasm] + Zinc [cytosol] <=> H+ [cytosol] + potassium [cytosol] + Zinc [periplasm]

54. Zinc diffusion extracellular to periplasm (ZN2tex)
   Zinc [extracellular space] <=> Zinc [periplasm]

55. zinc transport via ABC system, periplasmatic (ZNabcpp), EC 3.6.3.5
   ATP [cytosol] + H2O [cytosol] + Zinc [periplasm] => ADP [cytosol] + H+ [cytosol] + phosphate [cytosol] + Zinc [cytosol]

56. Cholate diffusion extracellular to periplasm (CHOLATEtex)
   Cholate [extracellular space] <=> Cholate [periplasm]

57. Bile acid transport, cholate, periplasmatic (BIACt1pp)
   Cholate [periplasm] + H+ [periplasm] <=> Cholate [cytosol] + H+ [cytosol]

58. Citrate diffusion extracellular to periplasm (CITtex)
   Citrate [extracellular space] <=> Citrate [periplasm]

59. iron (III) dicitrate transport via ABC system, periplasmatic (FEDCabcpp)
   ATP [cytosol] + 2 Citrate [periplasm] + Fe3+ [periplasm] + H2O [cytosol] => ADP [cytosol] + 2 Citrate [cytosol] + Fe3+ [cytosol] + H+ [cytosol] + phosphate [cytosol]

60. Chloride diffusion extracellular to periplasm (CLtex)
   Chloride [extracellular space] <=> Chloride [periplasm]

61. Major Facilitator(MFS) TCDB:2.A.1.14.6, periplasmatic (r2137pp)
   Chloride [periplasm] <=> Chloride [cytosol]

62. carbon dioxide diffusion extracellular to periplasm (CO2tex)
   CO2 [extracellular space] <=> CO2 [periplasm]

63. CO2 Transporter via Diffusion, periplasmatic (CO2tpp)
   CO2 [periplasm] <=> CO2 [cytosol]

64. Co2+ diffusion extracellular to periplasm (COBALT2tex)
   Co2+ [extracellular space] <=> Co2+ [periplasm]

65. cobalt transport in/out via permease (no H+), periplasmatic (COBALTt5pp)
   Co2+ [cytosol] <=> Co2+ [periplasm]

66. chromate transport out via proton antiport, periplasmatic (CRO4t3pp)
   chromate [cytosol] + H+ [periplasm] <=> chromate [periplasm] + H+ [cytosol]

67. chromate diffusion extracellular to periplasm (CRO4tex)
   chromate [extracellular space] <=> chromate [periplasm]

68. crotonobetaine diffusion extracellular to periplasm (CTBTtex)
   crotonobetaine [extracellular space] <=> crotonobetaine [periplasm]

69. Crotono-betaine ABC transport, periplasmatic (CTBTabcpp)
   ATP [cytosol] + crotonobetaine [periplasm] + H2O [cytosol] => ADP [cytosol] + crotonobetaine [cytosol] + H+ [cytosol] + phosphate [cytosol]

70. Cu2+ diffusion extracellular to periplasm (CU2tex)
   Cu2+ [extracellular space] <=> Cu2+ [periplasm]

71. Copper transport via ABC system, periplasmatic (Cuabcpp)
   ATP [cytosol] + Cu2+ [periplasm] + H2O [cytosol] => ADP [cytosol] + Cu2+ [cytosol] + H+ [cytosol] + phosphate [cytosol]

72. Copper export via ATPase, periplasmatic (Cut1pp)
   ATP [cytosol] + Cu2+ [cytosol] + H2O [cytosol] => ADP [cytosol] + Cu2+ [periplasm] + H+ [cytosol] + phosphate [cytosol]

73. L-cysteine diffusion extracellular to periplasm (CYS_Ltex)
   L-cysteine [extracellular space] <=> L-cysteine [periplasm]

74. Cytidine diffusion extracellular to periplasm (CYTDtex)
   Cytidine [extracellular space] <=> Cytidine [periplasm]

75. Cytidine Transport in via Proton Symport, Reversible, periplasmatic (CYTDt2rpp)
   Cytidine [periplasm] + H+ [periplasm] <=> Cytidine [cytosol] + H+ [cytosol]

76. 2-deoxyadenosine diffusion extracellular to periplasm (DAD_2tex)
   2-deoxyadenosine [extracellular space] <=> 2-deoxyadenosine [periplasm]

77. deoxyadenosine transport in via proton symport reversible, periplasmatic (DADNt2rpp)
   2-deoxyadenosine [periplasm] + H+ [periplasm] <=> 2-deoxyadenosine [cytosol] + H+ [cytosol]

78. Deoxycholate exporter, periplasmatic (DCATpp)
   deoxycholic acid [cytosol] + H+ [cytosol] <=> deoxycholic acid [periplasm] + H+ [periplasm]

79. deoxycholic acid diffusion extracellular to periplasm (DCHACtex)
   deoxycholic acid [extracellular space] <=> deoxycholic acid [periplasm]

80. Deoxycytidine diffusion extracellular to periplasm (DCYTtex)
   Deoxycytidine [extracellular space] <=> Deoxycytidine [periplasm]

81. deoxycytidine transport in via proton symport reversible, periplasmatic (DCYTt2rpp)
   Deoxycytidine [periplasm] + H+ [periplasm] <=> Deoxycytidine [cytosol] + H+ [cytosol]

82. Dextrin diffusion extracellular to periplasm (DEXTRINtex)
   Dextrin [extracellular space] <=> Dextrin [periplasm]

83. Dextrin uptake via ABC transporter, periplasmatic (DEXTRINabcpp)
   ATP [cytosol] + Dextrin [periplasm] + H2O [cytosol] => ADP [cytosol] + Dextrin [cytosol] + H+ [cytosol] + phosphate [cytosol]

84. Deoxyguanosine diffusion extracellular to periplasm (DGSNtex)
   Deoxyguanosine [extracellular space] <=> Deoxyguanosine [periplasm]

85. deoxyguanosine transport in via proton symport, periplasmatic (DGSNt2pp)
   Deoxyguanosine [periplasm] + H+ [periplasm] => Deoxyguanosine [cytosol] + H+ [cytosol]

86. Deoxyinosine diffusion extracellular to periplasm (DINtex)
   Deoxyinosine [extracellular space] <=> Deoxyinosine [periplasm]

87. deoxyinosine transport in via proton symport, periplasmatic (DINSt2pp)
   Deoxyinosine [periplasm] + H+ [periplasm] => Deoxyinosine [cytosol] + H+ [cytosol]

88. Dimethylamine diffusion extracellular to periplasm (DMAtex)
   Dimethylamine [extracellular space] <=> Dimethylamine [periplasm]

89. Dimethylamine transport via proton symport, reversible, periplasmatic (DMAt2rpp)
   Dimethylamine [periplasm] + H+ [periplasm] <=> Dimethylamine [cytosol] + H+ [cytosol]

90. Deoxyuridine diffusion extracellular to periplasm (DURItex)
   Deoxyuridine [extracellular space] <=> Deoxyuridine [periplasm]

91. deoxyuridine transport in via proton symport, periplasmatic (DURIt2pp)
   Deoxyuridine [periplasm] + H+ [periplasm] => Deoxyuridine [cytosol] + H+ [cytosol]

92. Fe2+ diffusion extracellular to periplasm (FE2tex)
   Fe2+ [extracellular space] <=> Fe2+ [periplasm]

93. iron (II) transport via ABC system, periplasmatic (FE2abcpp)
   ATP [cytosol] + Fe2+ [periplasm] + H2O [cytosol] => ADP [cytosol] + Fe2+ [cytosol] + H+ [cytosol] + phosphate [cytosol]

94. Fe3+ diffusion extracellular to periplasm (FE3tex)
   Fe3+ [extracellular space] <=> Fe3+ [periplasm]

95. iron (III) transport via ABC system, periplasmatic (FE3abcpp), EC 3.6.3.30
   ATP [cytosol] + Fe3+ [periplasm] + H2O [cytosol] => ADP [cytosol] + Fe3+ [cytosol] + H+ [cytosol] + phosphate [cytosol]

96. Formate diffusion extracellular to periplasm (FORtex)
   Formate [extracellular space] <=> Formate [periplasm]

97. formate transport via diffusion, periplasmatic (FORtpp)
   Formate [periplasm] <=> Formate [cytosol]

98. D-Fructose diffusion extracellular to periplasm (FRUtex)
   D-Fructose [extracellular space] <=> D-Fructose [periplasm]

99. D-fructose transport in via proton symport reversible, periplasmatic (FRUt2rpp)
   D-Fructose [periplasm] + H+ [periplasm] <=> D-Fructose [cytosol] + H+ [cytosol]

100. Fumarate diffusion extracellular to periplasm (FUMtex)
   Fumarate [extracellular space] <=> Fumarate [periplasm]

101. fumarate irreversible transport via symport, periplasmatic (FUMt2pp)
   Fumarate [periplasm] + H+ [periplasm] => Fumarate [cytosol] + H+ [cytosol]

102. galacturonate transport in via proton symport, periplasmatic (GALURt2rpp)
   D-Galacturonate [cytosol] + H+ [cytosol] <=> D-Galacturonate [periplasm] + H+ [periplasm]

103. D-Galacturonate diffusion extracellular to periplasm (GALURtex)
   D-Galacturonate [extracellular space] <=> D-Galacturonate [periplasm]

104. D-Galactose diffusion extracellular to periplasm (GALtex)
   D-Galactose [extracellular space] <=> D-Galactose [periplasm]

105. D-galactose transport via ABC system, periplasmatic (GALabcpp), EC 3.6.3.17
   ATP [cytosol] + D-Galactose [periplasm] + H2O [cytosol] => ADP [cytosol] + D-Galactose [cytosol] + H+ [cytosol] + phosphate [cytosol]

106. D-Galactose Transport via Proton Symport, periplasmatic (GALt2_2pp)
   D-Galactose [periplasm] + 2 H+ [periplasm] <=> D-Galactose [cytosol] + 2 H+ [cytosol]

107. D-Glucosamine diffusion extracellular to periplasm (GAMtex)
   D-Glucosamine [extracellular space] <=> D-Glucosamine [periplasm]

108. glucosamine transport (proton symport), periplasmatic (GAMt2rpp)
   D-Glucosamine [periplasm] + H+ [periplasm] <=> D-Glucosamine [cytosol] + H+ [cytosol]

109. gamma-butyrobetaine diffusion extracellular to periplasm (GBBTNtex)
   gamma-butyrobetaine [extracellular space] <=> gamma-butyrobetaine [periplasm]

110. gbbtn[c] ABC transport, periplasmatic (GBBTNabcpp)
   ATP [cytosol] + gamma-butyrobetaine [periplasm] + H2O [cytosol] => ADP [cytosol] + gamma-butyrobetaine [cytosol] + H+ [cytosol] + phosphate [cytosol]

111. glycolaldehyde diffusion extracellular to periplasm (GCALDtex)
   glycolaldehyde [extracellular space] <=> glycolaldehyde [periplasm]

112. Glycoaldehydye reversible transport, periplasmatic (GCALDtpp)
   glycolaldehyde [periplasm] <=> glycolaldehyde [cytosol]

113. D-glucuronate diffusion extracellular to periplasm (GLCURtex)
   D-glucuronate [extracellular space] <=> D-glucuronate [periplasm]

114. glucuronate transport in via proton symport, periplasmatic (GLCURt2rpp)
   D-glucuronate [periplasm] + H+ [periplasm] <=> D-glucuronate [cytosol] + H+ [cytosol]

115. D-glucose diffusion extracellular to periplasm (GLC_Dtex)
   D-glucose [extracellular space] <=> D-glucose [periplasm]

116. D-glucose transport via ABC system, periplasmatic (GLCabcpp), EC 3.6.3.17
   ATP [cytosol] + D-glucose [periplasm] + H2O [cytosol] => ADP [cytosol] + D-glucose [cytosol] + H+ [cytosol] + phosphate [cytosol]

117. L-glutamate diffusion extracellular to periplasm (GLU_Ltex)
   L-glutamate [extracellular space] <=> L-glutamate [periplasm]

118. L-glutamate transport via proton symport, reversible, periplasmatic (GLUt2rpp)
   L-glutamate [periplasm] + H+ [periplasm] <=> L-glutamate [cytosol] + H+ [cytosol]

119. glycine betaine diffusion extracellular to periplasm (GLYBtex)
   glycine betaine [extracellular space] <=> glycine betaine [periplasm]

120. Glycine betaine transport via ABC system, periplasmatic (GLYBabcpp)
   ATP [cytosol] + glycine betaine [periplasm] + H2O [cytosol] => ADP [cytosol] + glycine betaine [cytosol] + H+ [cytosol] + phosphate [cytosol]

121. Glycerol diffusion extracellular to periplasm (GLYCtex)
   Glycerol [extracellular space] <=> Glycerol [periplasm]

122. Glycerol Transport via Channel, periplasmatic (GLYCtpp)
   Glycerol [cytosol] <=> Glycerol [periplasm]

123. glycogen, structure 2 (glycogenin-1,6-{7[1,4-Glc], 4[1,4-Glc]}) diffusion extracellular to periplasm (GLYGN2tex)
   glycogen, structure 2 (glycogenin-1,6-{7[1,4-Glc], 4[1,4-Glc]}) [extracellular space] <=> glycogen, structure 2 (glycogenin-1,6-{7[1,4-Glc], 4[1,4-Glc]}) [periplasm]

124. glycogen, structure 4 (glycogenin-1,6-{2[1,4-Glc], [1,4-Glc]}) diffusion extracellular to periplasm (GLYGN4tex)
   glycogen, structure 4 (glycogenin-1,6-{2[1,4-Glc], [1,4-Glc]}) [extracellular space] <=> glycogen, structure 4 (glycogenin-1,6-{2[1,4-Glc], [1,4-Glc]}) [periplasm]

125. glycogen, structure 5 (glycogenin-2[1,4-Glc]) diffusion extracellular to periplasm (GLYGN5tex)
   glycogen, structure 5 (glycogenin-2[1,4-Glc]) [extracellular space] <=> glycogen, structure 5 (glycogenin-2[1,4-Glc]) [periplasm]

126. Guanosine diffusion extracellular to periplasm (GSNtex)
   Guanosine [extracellular space] <=> Guanosine [periplasm]